A/V-type ATP synthase in Caldisphaera lagunensis DSM 15908

Genome GCF_000317795.1 (Crenarchaeota); 7 of 8 orthologous groups present.

- NtpA, Archaeal/vacuolar-type H+-ATPase catalytic subunit A/Vma1 (COG1155; EC 7.1.2.2): CALAG_RS05885 (WP_015232820.1, 601 aa)
- NtpB, Archaeal/vacuolar-type H+-ATPase subunit B/Vma2 (COG1156; EC 7.1.2.2): CALAG_RS05880 (WP_015232819.1, 464 aa)
- NtpI, Archaeal/vacuolar-type H+-ATPase subunit I/STV1 (COG1269; EC 7.1.2.2): CALAG_RS05900 (WP_015232823.1, 681 aa)
- NtpE, Archaeal/vacuolar-type H+-ATPase subunit E/Vma4 (COG1390; EC 7.1.2.2): CALAG_RS05890 (WP_015232821.1, 200 aa)
- NtpD, Archaeal/vacuolar-type H+-ATPase subunit D/Vma8 (COG1394; EC 7.1.2.2): CALAG_RS00225 (WP_015231737.1, 223 aa)
- NtpF, Archaeal/vacuolar-type H+-ATPase subunit F/Vma7 (COG1436; EC 7.1.2.2): CALAG_RS05895 (WP_245529227.1, 100 aa)
- NtpC, Archaeal/vacuolar-type H+-ATPase subunit C/Vma6 (COG1527; EC 7.1.2.2): CALAG_RS03530 (WP_015232369.1, 345 aa)
Not found in this genome: NtpH (COG2811)
